Chromatin organisation > nucleosome remodeling > ALC1 chromatin remodeling complex > ATPase component ALC1
Phyllostachys edulis, MapMan bin assignment (PLAZA 5.0)

Identifier: 12.4.5.1
Parent bin: Chromatin organisation > nucleosome remodeling > ALC1 chromatin remodeling complex

Genes assigned to this bin (1):
- PH02Gene29577
